One subsystem of EMBL GEMs Paenibacillus durus DSM 1735, a genome-scale metabolic model of Paenibacillus durus DSM 1735: 3 reactions and 5 genes.
The model file names no subsystems; reactions are grouped by the subsystem or pathway that their identifiers have in BiGG, VMH, KEGG or MetaCyc, so a group may be only a fragment of its pathway.

reaction | equation | compartment | EC | gene rule | PMID
Glutaminase | L-Glutamine + H2O -> L-Glutamate + Ammonium | periplasm | 6.3.5.5 | WP_042208799.1 | -
Glutamine synthetase | ATP + L-Glutamate + Ammonium -> ADP + L-Glutamine + H+ + Phosphate | cytosol | 6.3.1.2 | WP_042205980.1 or WP_042206994.1 | -
Glutamate synthase (NADPH) | 2-Oxoglutarate + L-Glutamine + H+ + NADPH -> 2 L-Glutamate + NADP+ | cytosol | 1.4.1.13 | WP_042205485.1 and WP_042206967.1 | -

Subsystem: Glutamate metabolism